Alpha-ribazole biosynthesis in Tepidiphilus thermophilus

Class: Nucleoside biosynthesis. Proteins placed by automatic annotation (unreviewed entries).

Sub-pathway: alpha-ribazole from 5,6-dimethylbenzimidazole
Step 1 of 2: nicotinate-nucleotide--dimethylbenzimidazole phosphoribosyltransferase (EC 2.4.2.21). Genes: cobT (Ga0061068_10435, A0A0K6IUI4)
  5,6-dimethylbenzimidazole + nicotinate beta-D-ribonucleotide = alpha-ribazole 5'-phosphate + nicotinate + H(+) [RHEA:11196]
